Organism: Fontimonas thermophila. Proteins placed by automatic annotation (unreviewed entries).

Sub-pathway: (S)-malate from isocitrate
Step 2 of 2: malate synthase (EC 2.3.3.9). Genes: SAMN04488120_102212 (A0A1I2HTI6)
  glyoxylate + acetyl-CoA + H2O = (S)-malate + CoA + H(+) [RHEA:18181]

Pathway: glyoxylate cycle (carbohydrate metabolism) in Fontimonas thermophila.
